A KEGG organism pathway
Organism: Flavobacterium branchiophilum (Prokaryotes > Bacteria > Bacteroidota > Flavobacterium)
Genes are placed on KEGG's reference pathway by orthology. The organism may not use every step.

Reaction sequence 1:
1) Acetyl-CoA + Oxaloacetate <=> Citrate. Citrate + CoA <=> Acetyl-CoA + H2O + Oxaloacetate (R00351, EC 2.3.3.1). Catalysed by citrate synthase: gltA (FBFL15_2541).
2) Citrate <=> cis-Aconitate. Citrate <=> cis-Aconitate + H2O (R01325, EC 4.2.1.3). Catalysed by aconitate hydratase 2 / 2-methylisocitrate dehydratase: acnB (FBFL15_2157).
3) cis-Aconitate <=> Isocitrate. Isocitrate <=> cis-Aconitate + H2O (R01900, EC 4.2.1.3). Catalysed by aconitate hydratase 2 / 2-methylisocitrate dehydratase: acnB.
4) Isocitrate => Glyoxylate. Isocitrate <=> Succinate + Glyoxylate (R00479, EC 4.1.3.1). Catalysed by isocitrate/methylisocitrate lyase: aceA (FBFL15_0367).
5) Acetyl-CoA + Glyoxylate <=> (S)-Malate. (S)-Malate + CoA <=> Acetyl-CoA + H2O + Glyoxylate (R00472, EC 2.3.3.9). Catalysed by malate synthase: aceB (FBFL15_0368).
6) (S)-Malate <=> Oxaloacetate. (S)-Malate + NAD+ <=> Oxaloacetate + NADH + H+ (R00342, EC 1.1.1.37). Catalysed by malate dehydrogenase: mdh (FBFL15_1825).

Reaction sequence 2:
1) Propanoyl-CoA => (S)-Methylmalonyl-CoA. ATP + Propanoyl-CoA + HCO3- <=> ADP + Orthophosphate + (S)-Methylmalonyl-CoA (R01859, EC 6.4.1.3). Catalysed by propionyl-CoA carboxylase beta subunit: FBFL15_0824.
2) (S)-Methylmalonyl-CoA => (R)-Methylmalonyl-CoA. (R)-Methylmalonyl-CoA <=> (S)-Methylmalonyl-CoA (R02765, EC 5.1.99.1). Catalysed by methylmalonyl-CoA/ethylmalonyl-CoA epimerase: FBFL15_0325.
3) (R)-Methylmalonyl-CoA <=> Succinyl-CoA (R00833, EC 5.4.99.2). Catalysed by methylmalonyl-CoA mutase: mutB (FBFL15_0759), mutA (FBFL15_0760).

Further reactions:
- Acetyl-CoA => Acetoacetyl-CoA. 2 Acetyl-CoA <=> CoA + Acetoacetyl-CoA (R00238, EC 2.3.1.9). Catalysed by acetyl-CoA C-acetyltransferase: mvaC (FBFL15_1291).
- (2S)-Ethylmalonyl-CoA <=> (2R)-Ethylmalonyl-CoA (R09979, EC 5.1.99.1). Catalysed by methylmalonyl-CoA/ethylmalonyl-CoA epimerase: FBFL15_0325.
- Glycine => L-Serine. 5,10-Methylenetetrahydrofolate + Glycine + H2O <=> Tetrahydrofolate + L-Serine (R00945, EC 2.1.2.1). Catalysed by glycine hydroxymethyltransferase: glyA (FBFL15_2054).
- Glycine => Ammonia. Glycine + Tetrahydrofolate + NAD+ <=> 5,10-Methylenetetrahydrofolate + Ammonia + CO2 + NADH + H+ (R01221, EC 1.4.1.27). Catalysed by glycine cleavage system P protein (glycine dehydrogenase): gcvP (FBFL15_1383); dihydrolipoyl dehydrogenase: lpdA2 (FBFL15_1151), lpdA1 (FBFL15_1573); glycine cleavage system T protein (aminomethyltransferase): gcvT (FBFL15_1779); glycine cleavage system H protein: gcvH (FBFL15_1026).
- L-Glutamate => L-Glutamine. ATP + L-Glutamate + Ammonia <=> ADP + Orthophosphate + L-Glutamine (R00253, EC 6.3.1.2). Catalysed by glutamine synthetase: glnA (FBFL15_1429).
- Hydroxypyruvate <=> 2-Hydroxy-3-oxopropanoate (R01394, EC 5.3.1.22). Catalysed by hydroxypyruvate isomerase: FBFL15_0126.
- Acetate => Acetyl-CoA. ATP + Acetate + CoA <=> AMP + Diphosphate + Acetyl-CoA (R00235, EC 6.2.1.1). Catalysed by acetyl-CoA synthetase: acsA (FBFL15_1793).
- 4-Hydroxy-2-oxoglutarate <=> Pyruvate + Glyoxylate (R00470, EC 4.1.3.42). Catalysed by 2-dehydro-3-deoxyphosphogluconate aldolase / (4S)-4-hydroxy-2-oxoglutarate aldolase: FBFL15_2672.

Compounds on the reference map, across all species:
Oxygen; CO2; Ammonia; Pyruvate; Acetyl-CoA; L-Glutamate; 2-Oxoglutarate; Hydrogen peroxide; Acetate; Oxaloacetate; Glycine; Succinate; Glyoxylate; Formate; L-Glutamine; L-Serine; Succinyl-CoA; Propanoyl-CoA; Glycerone phosphate; Butanoyl-CoA; (S)-Malate; Citrate; Glycolate; Hydroxypyruvate; 3-Phospho-D-glycerate; Oxalate; D-Glycerate; Glycolaldehyde; Isocitrate; Oxalyl-CoA; Acetoacetyl-CoA; cis-Aconitate; meso-Tartaric acid; 2-Phospho-D-glycerate; (S)-Methylmalonyl-CoA; Formyl-CoA; Crotonoyl-CoA; Pentanoyl-CoA; (R,R)-Tartaric acid; Dihydroxyfumarate; 2-Phosphoglycolate; 4-Hydroxy-2-oxoglutarate; 2-Hydroxy-3-oxopropanoate; D-Ribulose 1,5-bisphosphate; (R)-Methylmalonyl-CoA; Ethylene glycol; Mesaconate; 3-Ethylmalate; 3-Oxalomalate; 3-Propylmalate; Formyl phosphate; 2-Hydroxy-3-oxoadipate; 2-Hydroxy-3-oxosuccinate; trans-2,3-Epoxysuccinate; (R)-3-Hydroxybutanoyl-CoA; L-threo-3-Methylaspartate; L-Malyl-CoA; L-erythro-3-Methylmalyl-CoA; 2-Methylfumaryl-CoA; N-Formylderivatives; (2S)-Ethylmalonyl-CoA; (2S)-Methylsuccinyl-CoA; (2R)-Ethylmalonyl-CoA; D-Ribulose 1-phosphate

The pathway described above: Glyoxylate and dicarboxylate metabolism - Flavobacterium branchiophilum
KEGG pathway fbr00630
Class: Metabolism > Carbohydrate metabolism

Modules complete in this genome:
- Glyoxylate cycle (M00012)
- Glycine cleavage system (M00621)

Related pathways:
- Glycolysis / Gluconeogenesis; Citrate cycle (TCA cycle); Pentose phosphate pathway; Ascorbate and aldarate metabolism; Fatty acid degradation; Purine metabolism; Alanine, aspartate and glutamate metabolism; Glycine, serine and threonine metabolism; Pyruvate metabolism; Carbon fixation by Calvin cycle; Vitamin B6 metabolism; Nitrogen metabolism
